Organism: Erwinia psidii. Proteins placed by automatic annotation (unreviewed entries).

Sub-pathway: CMP-3-deoxy-D-manno-octulosonate from 3-deoxy-D-manno-octulosonate and CTP
Step 1 of 1: 3-deoxy-manno-octulosonate cytidylyltransferase (EC 2.7.7.38). Genes: kdsB (EB241_10550, A0A3N6UZF5)
  3-deoxy-alpha-D-manno-oct-2-ulosonate + CTP = CMP-3-deoxy-beta-D-manno-octulosonate + diphosphate [RHEA:23448]

Pathway: CMP-3-deoxy-D-manno-octulosonate biosynthesis (nucleotide-sugar biosynthesis) in Erwinia psidii.
